A KEGG organism pathway
Organism: Pseudobdellovibrio exovorus (Prokaryotes > Bacteria > Bdellovibrionota > Pseudobdellovibrio)
The steps and any description are KEGG's general ones. This genome's genes are matched to them by orthology.
Only part of this genome's gene assignments is listed here.

Reaction sequence 1
1. L-Serine + L-Homocysteine => L-Cystathionine. L-Serine + L-Homocysteine <=> L-Cystathionine + H2O (R01290, EC 4.2.1.22). Catalysed by cystathionine beta-synthase: A11Q_2499.
2. L-Cystathionine => L-Cysteine. L-Cystathionine + H2O <=> L-Cysteine + Ammonia + 2-Oxobutanoate (R01001, EC 4.4.1.1). Catalysed by cystathionine gamma-lyase: A11Q_2498.

Reaction sequence 2 (genes listed for only part of it)
1. L-Methionine => S-Adenosyl-L-methionine. Orthophosphate + Diphosphate + S-Adenosyl-L-methionine <=> ATP + L-Methionine + H2O (R00177, EC 2.5.1.6). Catalysed by S-adenosylmethionine synthetase: A11Q_740.
2. S-Adenosyl-L-methionine => S-Adenosyl-L-homocysteine. Reaction R04858.
3. S-Adenosyl-L-homocysteine => L-Homocysteine. S-Adenosyl-L-homocysteine + H2O <=> Adenosine + L-Homocysteine (R00192, EC 3.13.2.1). Catalysed by adenosylhomocysteinase: A11Q_1610.
4. L-Serine + L-Homocysteine => L-Cystathionine. Reaction R01290 (A11Q_2499), as in step 1 of reaction sequence 1.

Reaction sequence 3 (genes listed for only part of it)
1. Tetrahydrofolate <=> 5,10-Methylenetetrahydrofolate. 5,10-Methylenetetrahydrofolate + Glycine + H2O <=> Tetrahydrofolate + L-Serine (R00945, EC 2.1.2.1). Catalysed by glycine hydroxymethyltransferase: A11Q_1326.
2. 5,10-Methylenetetrahydrofolate <=> 5,10-Methenyltetrahydrofolate. 5,10-Methylenetetrahydrofolate + NADP+ <=> 5,10-Methenyltetrahydrofolate + NADPH (R01220, EC 1.5.1.5). Catalysed by methylenetetrahydrofolate dehydrogenase (NADP+) / methenyltetrahydrofolate cyclohydrolase: A11Q_632.
3. 5,10-Methenyltetrahydrofolate <=> 10-Formyltetrahydrofolate. 5,10-Methenyltetrahydrofolate + H2O <=> 10-Formyltetrahydrofolate + H+ (R01655, EC 3.5.4.9). Catalysed by methylenetetrahydrofolate dehydrogenase (NADP+) / methenyltetrahydrofolate cyclohydrolase: A11Q_632.
4. 10-Formyltetrahydrofolate <=> Tetrahydrofolate. Reaction R00943.

Further reactions
Tetrahydrofolate <=> 5,10-Methylenetetrahydrofolate. [Protein]-S8-aminomethyldihydrolipoyllysine + Tetrahydrofolate <=> Dihydrolipoylprotein + 5,10-Methylenetetrahydrofolate + Ammonia (R04125, EC 2.1.2.10). Catalysed by glycine cleavage system T protein (aminomethyltransferase): A11Q_661.
5,10-Methylenetetrahydrofolate <=> Dihydrofolate. dUMP + 5,10-Methylenetetrahydrofolate <=> Dihydrofolate + dTMP (R02101, EC 2.1.1.45). Catalysed by thymidylate synthase: A11Q_2035.
Dihydrofolate <=> Tetrahydrofolate. Tetrahydrofolate + NAD+ <=> Dihydrofolate + NADH + H+ (R00936, EC 1.5.1.3). Catalysed by dihydrofolate reductase: A11Q_2036.
Dihydrofolate <=> Tetrahydrofolate. Tetrahydrofolate + NADP+ <=> Dihydrofolate + NADPH + H+ (R00939, EC 1.5.1.3). Catalysed by dihydrofolate reductase: A11Q_2036.
5,10-Methenyltetrahydrofolate => Folinic acid. Folinic acid <=> 5,10-Methenyltetrahydrofolate + H2O (R02300, EC 2.1.2.10). Catalysed by glycine cleavage system T protein (aminomethyltransferase): A11Q_661.
Folinic acid => 5,10-Methenyltetrahydrofolate. ATP + Folinic acid + H+ <=> ADP + Orthophosphate + 5,10-Methenyltetrahydrofolate (R02301, EC 6.3.3.2). Catalysed by 5-formyltetrahydrofolate cyclo-ligase: A11Q_1702.
Folate => Tetrahydrofolate. Tetrahydrofolate + 2 NAD+ <=> Folate + 2 NADH + 2 H+ (R00937, EC 1.5.1.3). Catalysed by dihydrofolate reductase: A11Q_2036.
Folate => Tetrahydrofolate. Tetrahydrofolate + 2 NADP+ <=> Folate + 2 NADPH + 2 H+ (R00940, EC 1.5.1.3). Catalysed by dihydrofolate reductase: A11Q_2036.
Folate <=> Dihydrofolate. Dihydrofolate + NAD+ <=> Folate + NADH + H+ (R02235, EC 1.5.1.3). Catalysed by dihydrofolate reductase: A11Q_2036.
Folate <=> Dihydrofolate. Dihydrofolate + NADP+ <=> Folate + NADPH + H+ (R02236, EC 1.5.1.3). Catalysed by dihydrofolate reductase: A11Q_2036.

Other genes on the map
A11Q_664: glycine cleavage system P protein (glycine dehydrogenase) [K00281; EC 1.4.4.2]
A11Q_1817: dihydrolipoamide dehydrogenase [K00382; EC 1.8.1.4]
A11Q_696: dihydrolipoamide dehydrogenase, E3 subunit [K00382; EC 1.8.1.4]

Name of this pathway: One carbon pool by folate - Pseudobdellovibrio exovorus
KEGG pathway bex00670
Class: Metabolism > Metabolism of cofactors and vitamins

Modules complete in this genome
Cysteine biosynthesis, homocysteine + serine => cysteine (M00338)
Glycine cleavage system (M00621)
